Sphingolipid metabolism - Luidia clathrata (European starfish)
KEGG pathway arun00600
Organism: Luidia clathrata (European starfish) (Eukaryotes > Animals > other Deuterostomes > Echinoderms)
Projected from a reference pathway through KEGG orthologs, so not all of it need apply to this organism.
Class: Metabolism > Lipid metabolism

[Sphingosine biosynthesis (module M00099, complete in this genome)]
Step 1: Palmitoyl-CoA => 3-Dehydrosphinganine. Palmitoyl-CoA + L-Serine <=> 3-Dehydrosphinganine + CoA + CO2 (R01281, EC 2.3.1.50). Catalysed by serine palmitoyltransferase: 117297993, 117300114, 117307195.
Step 2: 3-Dehydrosphinganine => Sphinganine. Sphinganine + NADP+ <=> 3-Dehydrosphinganine + NADPH + H+ (R02978, EC 1.1.1.102). Catalysed by 3-dehydrosphinganine reductase: 117306495, 117306496.
Step 3: Sphinganine => Dihydroceramide. Acyl-CoA + Sphinganine <=> CoA + Dihydroceramide (R06517, EC 2.3.1.291, 2.3.1.299). Catalysed by sphingoid base N-stearoyltransferase: 117287819, 117288129; sphingoid base N-palmitoyltransferase: 117300287.
Step 4: Dihydroceramide => N-Acylsphingosine. Dihydroceramide + 2 Ferrocytochrome b5 + Oxygen + 2 H+ <=> N-Acylsphingosine + 2 Ferricytochrome b5 + 2 H2O (R06519, EC 1.14.19.17). Catalysed by sphingolipid 4-desaturase/C4-monooxygenase: 117306745.
Step 5: N-Acylsphingosine => Sphingosine. N-Acylsphingosine + H2O <=> Fatty acid + Sphingosine (R01494, EC 3.5.1.23). Catalysed by alkaline ceramidase: 117295403; acid ceramidase: 117306610; neutral ceramidase: 117303588, 117304042.

[Lactosylceramide biosynthesis (module M00066, complete in this genome)]
Step 1: N-Acylsphingosine => Glucosylceramide. UDP-glucose + N-Acylsphingosine <=> UDP + Glucosylceramide (R01497, EC 2.4.1.80). Catalysed by ceramide glucosyltransferase: 117297818.
Step 2: Glucosylceramide => Lactosylceramide. Glucosylceramide + UDP-alpha-D-galactose <=> Lactosylceramide + UDP (R03354, EC 2.4.1.274). Catalysed by beta-1,4-galactosyltransferase 6: 117288838, 117295076, 117303878, 117304503; beta-1,4-galactosyltransferase 5: 117289235, 117292926, 117299182.

[Sphingosine degradation (module M00100, complete in this genome)]
Step 1: Sphingosine => Sphingosine 1-phosphate. Sphingosine + ATP <=> Sphingosine 1-phosphate + ADP (R01926, EC 2.7.1.91). Catalysed by sphingosine kinase: 117292971.
Step 2: Sphingosine 1-phosphate => Ethanolamine phosphate. Sphingosine 1-phosphate <=> Ethanolamine phosphate + Hexadecenal (R06516, EC 4.1.2.27). Catalysed by sphinganine-1-phosphate aldolase: 117298561, 117304112.

[Sulfoglycolipids biosynthesis, ceramide/1-alkyl-2-acylglycerol => sulfatide/seminolipid (module M00067, complete in this genome)]
Step 1: N-Acylsphingosine => Galactosylceramide. UDP-alpha-D-galactose + N-Acylsphingosine <=> UDP + Galactosylceramide (R01500, EC 2.4.1.47). Catalysed by ceramide galactosyltransferase: 117298736, 117301574, 117301724.
Step 2: Galactosylceramide => Sulfatide. 3'-Phosphoadenylyl sulfate + Galactosylceramide <=> Adenosine 3',5'-bisphosphate + Sulfatide (R04017, EC 2.8.2.11). Catalysed by galactosylceramide sulfotransferase: 117291617, 117291706, 117291872, 117291918, 117298629, 117301330, 117301331, 117301438.
Step 3: New starting compound: 1-Alkyl-2-acylglycerol => Galactosyl-1-alkyl-2-acylglycerol. 1-Alkyl-2-acylglycerol + UDP-alpha-D-galactose <=> Galactosyl-1-alkyl-2-acylglycerol + UDP (R10804, EC 2.4.1.47). Catalysed by ceramide galactosyltransferase: 117298736, 117301574, 117301724.
Step 4: Galactosyl-1-alkyl-2-acylglycerol => Seminolipid. 3'-Phosphoadenylyl sulfate + Galactosyl-1-alkyl-2-acylglycerol <=> Adenosine 3',5'-bisphosphate + Seminolipid (R10805, EC 2.8.2.11). Catalysed by galactosylceramide sulfotransferase: 117291617, 117291706, 117291872, 117291918, 117298629, 117301330, 117301331, 117301438.

[Further reactions]
* Dihydroceramide => Sphinganine. Dihydroceramide + H2O <=> Fatty acid + Sphinganine (R06518, EC 3.5.1.23). Catalysed by dihydroceramidase: 117298807, 117298857; acid ceramidase: 117306610; neutral ceramidase: 117303588, 117304042.
* Sphinganine => Sphinganine 1-phosphate. ATP + Sphinganine <=> ADP + Sphinganine 1-phosphate (R02976, EC 2.7.1.91). Catalysed by sphingosine kinase: 117292971.
* Sphinganine 1-phosphate => Ethanolamine phosphate. Sphinganine 1-phosphate <=> Ethanolamine phosphate + Hexadecanal (R02464, EC 4.1.2.27). Catalysed by sphinganine-1-phosphate aldolase: 117298561, 117304112.
* Sphinganine 1-phosphate => Sphinganine. Sphinganine 1-phosphate + H2O <=> Sphinganine + Orthophosphate (R06520, EC 3.1.3.4). Catalysed by phospholipid phosphatase: 117290172, 117290779; sphingosine-1-phosphate phosphotase 2: 117287703, 117296106, 117299773.
* Phytoceramide => Phytosphingosine. Phytoceramide + H2O <=> Fatty acid + Phytosphingosine (R06528, EC 3.5.1.23). Catalysed by acid ceramidase: 117306610; neutral ceramidase: 117303588, 117304042.
* N-Acylsphingosine => Ceramide 1-phosphate. ATP + N-Acylsphingosine <=> ADP + Ceramide 1-phosphate (R01495, EC 2.7.1.138). Catalysed by ceramide kinase: 117300384, 117302894.
* Ceramide 1-phosphate => N-Acylsphingosine. Ceramide 1-phosphate + H2O <=> N-Acylsphingosine + Orthophosphate (R06522, EC 3.1.3.4). Catalysed by phospholipid phosphatase: 117290172, 117290779; sphingosine-1-phosphate phosphotase 2: 117287703, 117296106, 117299773.
* Galactosylceramide => N-Acylsphingosine. Galactosylceramide + H2O <=> D-Galactose + N-Acylsphingosine (R03617, EC 3.2.1.46). Catalysed by galactosylceramidase: 117294593.
* Sphingomyelin => N-Acylsphingosine. Sphingomyelin + H2O <=> N-Acylsphingosine + Choline phosphate (R02541, EC 3.1.4.12). Catalysed by sphingomyelin phosphodiesterase: 117300904; sphingomyelin phosphodiesterase 2: 117291345; sphingomyelin phosphodiesterase 3: 117288766; sphingomyelin phosphodiesterase 4: 117289995; ectonucleotide pyrophosphatase/phosphodiesterase family member 7: 117304405, 117304809.
* N-Acylsphingosine => Ceramide phosphoethanolamine. Phosphatidylethanolamine + N-Acylsphingosine <=> Ceramide phosphoethanolamine + 1,2-Diacyl-sn-glycerol (R13541, EC 2.7.8.48). Catalysed by ceramide phosphoethanolamine synthase / phosphatidylethanolamine phospholipase C: 117303581, 117303980.
* Sulfatide => Galactosylceramide. Sulfatide + H2O <=> Galactosylceramide + Sulfate (R04856, EC 3.1.6.8). Catalysed by arylsulfatase A: 117287540.
* Digalactosylceramide => Digalactosylceramide sulfate. 3'-Phosphoadenylyl sulfate + Digalactosylceramide <=> Adenosine 3',5'-bisphosphate + Digalactosylceramide sulfate (R05105, EC 2.8.2.11). Catalysed by galactosylceramide sulfotransferase: 117291617, 117291706, 117291872, 117291918, 117298629, 117301330, 117301331, 117301438.
* Sphingosine => N-Acylsphingosine. Acyl-CoA + Sphingosine <=> CoA + N-Acylsphingosine (R01496, EC 2.3.1.291, 2.3.1.299). Catalysed by sphingoid base N-stearoyltransferase: 117287819, 117288129; sphingoid base N-palmitoyltransferase: 117300287.
* Sphingosine => Psychosine. UDP-alpha-D-galactose + Sphingosine <=> UDP + Psychosine (R01928, EC 2.4.1.47). Catalysed by ceramide galactosyltransferase: 117298736, 117301574, 117301724.
* Psychosine => Sphingosine. Psychosine + H2O <=> D-Galactose + Sphingosine (R13179, EC 3.2.1.46). Catalysed by galactosylceramidase: 117294593.
* Glucosylceramide => N-Acylsphingosine. Glucosylceramide + H2O <=> D-Glucose + N-Acylsphingosine (R01498, EC 3.2.1.45). Catalysed by glucosylceramidase: 117289284, 117295861; non-lysosomal glucosylceramidase: 117295891.
* Lactosylceramide => Glucosylceramide. Lactosylceramide + H2O <=> Glucosylceramide + D-Galactose (R03355, EC 3.2.1.23). Catalysed by beta-galactosidase: 117300107.
* Lactosylceramide => Lactosylceramide sulfate. 3'-Phosphoadenylyl sulfate + Lactosylceramide <=> Adenosine 3',5'-bisphosphate + Lactosylceramide sulfate (R12960, EC 2.8.2.11). Catalysed by galactosylceramide sulfotransferase: 117291617, 117291706, 117291872, 117291918, 117298629, 117301330, 117301331, 117301438.
* Lactosylceramide sulfate => Lactosylceramide. Lactosylceramide sulfate + H2O <=> Lactosylceramide + Sulfate (R12961, EC 3.1.6.8). Catalysed by arylsulfatase A: 117287540.
* Gangliotriaosylceramide-II3 sulfate => Lactosylceramide sulfate. Gangliotriaosylceramide-II3 sulfate + H2O <=> Lactosylceramide sulfate + N-Acetyl-D-galactosamine (R12963, EC 3.2.1.52). Catalysed by hexosaminidase: 117295511.
* Sphingosine 1-phosphate => Sphingosine. Sphingosine 1-phosphate + H2O <=> Sphingosine + Orthophosphate (R06521, EC 3.1.3.4). Catalysed by phospholipid phosphatase: 117290172, 117290779; sphingosine-1-phosphate phosphotase 2: 117287703, 117296106, 117299773.
* GM4 => Galactosylceramide. Galactosylceramide + N-Acetylneuraminate <=> GM4 + H2O (R04018, EC 3.2.1.18). Catalysed by sialidase-1: 117298863, 117303206; sialidase-2/3/4: 117291299, 117291441, 117291758, 117291792.
* Globoside => alpha-D-Galactosyl-(1->4)-beta-D-galactosyl-(1->4)-beta-D-glucosyl-(1<->1)-ceramide. alpha-D-Galactosyl-(1->4)-beta-D-galactosyl-(1->4)-beta-D-glucosyl-(1<->1)-ceramide + N-Acetyl-D-galactosamine <=> Globoside + H2O (R04184, EC 3.2.1.52). Catalysed by hexosaminidase: 117295511.
* D-Galactosyl-N-acetyl-D-galactosaminyl-(N-acetylneuraminyl)-D-galactosyl-D-glucosylceramide => N-Acetyl-D-galactosaminyl-(N-acetylneuraminyl)-D-galactosyl-D-glucosylceramide. D-Galactosyl-N-acetyl-D-galactosaminyl-(N-acetylneuraminyl)-D-galactosyl-D-glucosylceramide + H2O <=> N-Acetyl-D-galactosaminyl-(N-acetylneuraminyl)-D-galactosyl-D-glucosylceramide + D-Galactose (R04633, EC 3.2.1.23). Catalysed by beta-galactosidase: 117300107.
* N-Acetyl-D-galactosaminyl-(N-acetylneuraminyl)-D-galactosyl-D-glucosylceramide => GM3. N-Acetyl-D-galactosaminyl-(N-acetylneuraminyl)-D-galactosyl-D-glucosylceramide + H2O <=> GM3 + N-Acetyl-D-galactosamine (R04586, EC 3.2.1.52). Catalysed by hexosaminidase: 117295511.
* GM3 => Lactosylceramide. Lactosylceramide + N-Acetylneuraminate <=> GM3 + H2O (R03491, EC 3.2.1.18). Catalysed by sialidase-1: 117298863, 117303206; sialidase-2/3/4: 117291299, 117291441, 117291758, 117291792.
* GA1 => GA2. GA1 + H2O <=> GA2 + D-Galactose (R05112, EC 3.2.1.23). Catalysed by beta-galactosidase: 117300107.
* GA2 => Lactosylceramide. GA2 + H2O <=> Lactosylceramide + N-Acetyl-D-galactosamine (R03492, EC 3.2.1.52). Catalysed by hexosaminidase: 117295511.
* D-Glucosylsphingosine => Sphingosine. D-Glucosylsphingosine + H2O <=> D-Glucose + Sphingosine (R13178, EC 3.2.1.45). Catalysed by glucosylceramidase: 117289284, 117295861; non-lysosomal glucosylceramidase: 117295891.

[Other genes on the map]
* 117291822: ganglioside GM2 activator-like [K12383]
* 117293613: LOW QUALITY PROTEIN: ganglioside GM2 activator-like [K12383]
* 117298799: ganglioside GM2 activator-like [K12383]

[Modules complete in this genome]
* Lactosylceramide biosynthesis (M00066)
* Sphingosine biosynthesis (M00099)
* Sphingosine degradation (M00100)
* Sulfoglycolipids biosynthesis, ceramide/1-alkyl-2-acylglycerol => sulfatide/seminolipid (M00067)
* Ceramide biosynthesis (M00094)
